Target: Phf14
Organism: Rattus norvegicus (translated from human by orthology)
Identifier: A0A0G2K7P2

Regulation collected from pathway and interaction resources:
- A6J4J4 acts on Phf14 [SPIKE; PMID 17525332]
- Atr acts on Phf14 [HPRD, PhosphoSite, SPIKE, iPTMnet; PMID 18077418]
- A6IUK8 regulates transcription of Phf14 [HTRIdb; PMID 21245298]